Organism: Kalanchoe laxiflora
Source: PlantRegMap
Method: promoter scan with the factor's binding motif, no further support

Genes with the motif in their promoter (627):
Kaladp0069s0045 Kaladp0060s0086 Kaladp0076s0060 Kaladp0070s0022 Kaladp0020s0177 Kaladp0056s0138 Kaladp0008s0348 Kaladp0039s0297 Kaladp0001s0172 Kaladp0022s0002 Kaladp0036s0070 Kaladp0075s0050 Kaladp0101s0174 Kaladp1154s0002 Kaladp0607s0027 Kaladp0868s0038 Kaladp0038s0067 Kaladp0403s0001 Kaladp0022s0219 Kaladp0044s0095 Kaladp0066s0089 Kaladp0036s0058 Kaladp0089s0010 Kaladp0048s0753 Kaladp0099s0009
Kaladp0010s0020 Kaladp0068s0103 Kaladp0024s0245 Kaladp0039s0290 Kaladp0069s0082 Kaladp0065s0057 Kaladp0091s0060 Kaladp0039s0702 Kaladp0047s0180 Kaladp0018s0191 Kaladp0071s0026 Kaladp0011s0295 Kaladp0053s0545 Kaladp0052s0003 Kaladp0051s0027 Kaladp0585s0001 Kaladp0032s0444 Kaladp1192s0004 Kaladp0040s0645 Kaladp0071s0421 Kaladp0068s0232 Kaladp0010s0212 Kaladp0015s0065 Kaladp0032s0394 Kaladp0095s0088
Kaladp0024s0210 Kaladp0051s0013 Kaladp0098s0108 Kaladp0048s0391 Kaladp0013s0021 Kaladp0061s0056 Kaladp0024s0302 Kaladp0090s0030 Kaladp0008s0225 Kaladp0550s0041 Kaladp0043s0303 Kaladp0096s0071 Kaladp0033s0240 Kaladp0017s0015 Kaladp0095s0363 Kaladp0029s0096 Kaladp0227s0001 Kaladp0606s0011 Kaladp0067s0221 Kaladp0054s0040 Kaladp0022s0120 Kaladp0067s0141 Kaladp0082s0139 Kaladp1250s0006 Kaladp0777s0001
Kaladp0007s0070 Kaladp0073s0053 Kaladp0071s0393 Kaladp0067s0156 Kaladp0302s0001 Kaladp0018s0242 Kaladp0003s0147 Kaladp0871s0003 Kaladp0081s0409 Kaladp0088s0016 Kaladp0579s0001 Kaladp0082s0140 Kaladp0011s0759 Kaladp0039s0133 Kaladp0083s0034 Kaladp0067s0154 Kaladp0026s0111 Kaladp0098s0266 Kaladp0020s0126 Kaladp0043s0091 Kaladp0011s0055 Kaladp0101s0003 Kaladp0094s0140 Kaladp0060s0227 Kaladp0092s0171
Kaladp0060s0225 Kaladp0039s0434 Kaladp0066s0072 Kaladp0095s0336 Kaladp0822s0009 Kaladp0024s0652 Kaladp0016s0085 Kaladp0048s0334 Kaladp0001s0141 Kaladp0091s0074 Kaladp0101s0034 Kaladp0095s0559 Kaladp1192s0010 Kaladp0034s0021 Kaladp0076s0425 Kaladp0456s0003 Kaladp0033s0097 Kaladp0053s0083 Kaladp0033s0177 Kaladp0078s0026 Kaladp0022s0108 Kaladp0081s0063 Kaladp0101s0035 Kaladp0043s0050 Kaladp0071s0276
Kaladp0168s0016 Kaladp1235s0001 Kaladp0072s0068 Kaladp0472s0010 Kaladp0067s0001 Kaladp0024s0845 Kaladp0040s0113 Kaladp0036s0072 Kaladp0058s0476 Kaladp1222s0047 Kaladp0026s0090 Kaladp0046s0303 Kaladp0058s0596 Kaladp0060s0387 Kaladp0001s0170 Kaladp0003s0161 Kaladp0040s0575 Kaladp0020s0004 Kaladp0040s0117 Kaladp0071s0397 Kaladp0878s0037 Kaladp0039s0626 Kaladp0059s0109 Kaladp0068s0316 Kaladp0008s0744
Kaladp1319s0038 Kaladp0040s0026 Kaladp0095s0609 Kaladp0008s0268 Kaladp0068s0329 Kaladp0070s0154 Kaladp0496s0017 Kaladp0095s0788 Kaladp0011s0033 Kaladp0043s0207 Kaladp0069s0086 Kaladp0024s0604 Kaladp0075s0058 Kaladp0003s0120 Kaladp0010s0134 Kaladp0039s0603 Kaladp0071s0375 Kaladp0020s0226 Kaladp0002s0084 Kaladp0048s0333 Kaladp0011s0470 Kaladp0059s0054 Kaladp0035s0031 Kaladp0096s0072 Kaladp0061s0052
Kaladp0067s0305 Kaladp0020s0139 Kaladp0809s0113 Kaladp0013s0029 Kaladp0036s0242 Kaladp0042s0265 Kaladp0050s0137 Kaladp0050s0071 Kaladp0057s0096 Kaladp0055s0347 Kaladp0034s0226 Kaladp0010s0096 Kaladp0024s0092 Kaladp0039s0606 Kaladp0050s0303 Kaladp0055s0095 Kaladp0005s0036 Kaladp0640s0002 Kaladp0042s0392 Kaladp0034s0059 Kaladp0053s0701 Kaladp0095s0744 Kaladp0098s0071 Kaladp0096s0094 Kaladp0072s0098
Kaladp0040s0273 Kaladp0008s0282 Kaladp0515s0057 Kaladp0022s0218 Kaladp0092s0110 Kaladp0042s0367 Kaladp0029s0094 Kaladp0103s0028 Kaladp0076s0025 Kaladp0045s0083 Kaladp0026s0164 Kaladp0010s0186 Kaladp0074s0057 Kaladp0025s0021 Kaladp0016s0291 Kaladp0032s0082 Kaladp0037s0155 Kaladp0040s0675 Kaladp0926s0002 Kaladp0089s0014 Kaladp0032s0225 Kaladp0060s0190 Kaladp0011s0969 Kaladp0057s0101 Kaladp0048s0445
Kaladp0978s0002 Kaladp0062s0212 Kaladp0037s0156 Kaladp0037s0004 Kaladp1319s0008 Kaladp0096s0058 Kaladp0376s0002 Kaladp0060s0241 Kaladp0808s0049 Kaladp0042s0055 Kaladp0008s0472 Kaladp0008s0233 Kaladp0042s0085 Kaladp0921s0012 Kaladp0006s0029 Kaladp0023s0037 Kaladp0046s0330 Kaladp0039s0196 Kaladp0020s0216 Kaladp0043s0016 Kaladp0036s0243 Kaladp1182s0008 Kaladp0043s0035 Kaladp0046s0211 Kaladp0969s0001
Kaladp0082s0147 Kaladp0081s0317 Kaladp0039s0145 Kaladp0080s0087 Kaladp0008s0315 Kaladp0055s0096 Kaladp0031s0123 Kaladp0076s0416 Kaladp0043s0150 Kaladp0055s0298 Kaladp0011s1209 Kaladp0059s0050 Kaladp0082s0061 Kaladp0033s0016 Kaladp0039s0525 Kaladp0042s0170 Kaladp0011s0935 Kaladp0003s0105 Kaladp0071s0390 Kaladp0068s0032 Kaladp0085s0040 Kaladp0039s0002 Kaladp0066s0092 Kaladp0058s0481 Kaladp0840s0027
Kaladp0089s0099 Kaladp0060s0445 Kaladp0068s0015 Kaladp0551s0003 Kaladp0039s0699 Kaladp0020s0212 Kaladp0063s0056 Kaladp0008s0365 Kaladp0022s0138 Kaladp0060s0424 Kaladp0095s0828 Kaladp0046s0277 Kaladp0046s0319 Kaladp0018s0190 Kaladp0100s0058 Kaladp0033s0115 Kaladp0098s0215 Kaladp0967s0024 Kaladp0472s0011 Kaladp0733s0003 Kaladp0087s0149 Kaladp0042s0061 Kaladp0048s0501 Kaladp0087s0166 Kaladp0005s0035
Kaladp0016s0008 Kaladp0070s0177 Kaladp0266s0014 Kaladp0100s0069 Kaladp0152s0006 Kaladp0674s0099 Kaladp0075s0035 Kaladp0042s0395 Kaladp0056s0044 Kaladp0666s0046 Kaladp0061s0135 Kaladp0048s0732 Kaladp0085s0091 Kaladp1183s0005 Kaladp0550s0049 Kaladp0053s0485 Kaladp0011s1064 Kaladp0047s0170 Kaladp0044s0026 Kaladp0034s0199 Kaladp0093s0061 Kaladp0055s0239 Kaladp0051s0107 Kaladp0047s0201 Kaladp0024s0270
Kaladp0076s0222 Kaladp0011s0160 Kaladp0032s0362 Kaladp0515s0034 Kaladp0060s0100 Kaladp0095s0437 Kaladp0031s0171 Kaladp0058s0260 Kaladp0046s0247 Kaladp0351s0014 Kaladp0011s0283 Kaladp0045s0483 Kaladp0024s0157 Kaladp0050s0291 Kaladp0047s0179 Kaladp0515s0019 Kaladp0442s0024 Kaladp0076s0081 Kaladp0055s0053 Kaladp0060s0286 Kaladp0022s0046 Kaladp0087s0106 Kaladp0101s0018 Kaladp0012s0079 Kaladp0011s0979
Kaladp0082s0031 Kaladp0002s0133 Kaladp0057s0049 Kaladp0046s0217 Kaladp0102s0079 Kaladp0045s0501 Kaladp0093s0147 Kaladp0095s0501 Kaladp0080s0121 Kaladp0090s0039 Kaladp0076s0206 Kaladp0053s0222 Kaladp0096s0117 Kaladp0099s0040 Kaladp0748s0048 Kaladp0840s0026 Kaladp0062s0079 Kaladp0011s0567 Kaladp0071s0042 Kaladp0044s0087 Kaladp0058s0340 Kaladp0081s0281 Kaladp0042s0360 Kaladp0045s0167 Kaladp0099s0001
Kaladp0055s0111 Kaladp0059s0187 Kaladp0040s0280 Kaladp0046s0262 Kaladp0263s0001 Kaladp0024s0171 Kaladp0011s1295 Kaladp0020s0092 Kaladp0042s0019 Kaladp0018s0164 Kaladp0060s0474 Kaladp0099s0011 Kaladp0024s0492 Kaladp0036s0122 Kaladp0045s0415 Kaladp0550s0073 Kaladp0003s0036 Kaladp0096s0022 Kaladp0053s0368 Kaladp0098s0055 Kaladp0024s0083 Kaladp0891s0003 Kaladp0033s0217 Kaladp0053s0263 Kaladp0808s0035
Kaladp0039s0497 Kaladp0003s0092 Kaladp0046s0304 Kaladp0055s0317 Kaladp1201s0009 Kaladp0046s0285 Kaladp0090s0034 Kaladp0046s0064 Kaladp0092s0025 Kaladp0037s0083 Kaladp0011s0225 Kaladp0779s0005 Kaladp0081s0066 Kaladp0076s0182 Kaladp0068s0130 Kaladp0058s0068 Kaladp0671s0014 Kaladp0046s0271 Kaladp0040s0437 Kaladp0042s0363 Kaladp0095s0558 Kaladp0090s0071 Kaladp0043s0121 Kaladp0040s0290 Kaladp0055s0346
Kaladp0089s0019 Kaladp0092s0162 Kaladp0045s0452 Kaladp0008s0160 Kaladp0093s0050 Kaladp0032s0155 Kaladp0032s0158 Kaladp0666s0037 Kaladp0978s0003 Kaladp0100s0068 Kaladp0024s0894 Kaladp0048s0028 Kaladp0056s0116 Kaladp0032s0171 Kaladp0088s0046 Kaladp0068s0269 Kaladp0972s0019 Kaladp0001s0231 Kaladp0071s0039 Kaladp0099s0076 Kaladp0053s0310 Kaladp0067s0120 Kaladp0062s0116 Kaladp0029s0063 Kaladp0082s0206
Kaladp0068s0101 Kaladp0008s0643 Kaladp0036s0022 Kaladp0067s0289 Kaladp0037s0513 Kaladp0039s0670 Kaladp0098s0271 Kaladp0038s0111 Kaladp0048s0904 Kaladp0094s0148 Kaladp0015s0063 Kaladp0058s0453 Kaladp0006s0041 Kaladp0024s0376 Kaladp0039s0429 Kaladp0011s0153 Kaladp0176s0002 Kaladp0026s0159 Kaladp0026s0060 Kaladp0058s0191 Kaladp0086s0011 Kaladp0040s0707 Kaladp0075s0042 Kaladp0060s0192 Kaladp0039s0363
Kaladp0055s0297 Kaladp0003s0166 Kaladp0024s0322 Kaladp0028s0101 Kaladp0816s0001 Kaladp0088s0057 Kaladp0095s0532 Kaladp0037s0320 Kaladp0060s0024 Kaladp0101s0069 Kaladp0605s0003 Kaladp0033s0055 Kaladp0018s0109 Kaladp0076s0161 Kaladp0035s0028 Kaladp0036s0260 Kaladp0040s0133 Kaladp0701s0002 Kaladp0024s0325 Kaladp0101s0171 Kaladp0073s0052 Kaladp0040s0008 Kaladp0515s0186 Kaladp0046s0067 Kaladp0018s0221
Kaladp0033s0237 Kaladp0010s0018 Kaladp0058s0292 Kaladp0022s0107 Kaladp0057s0102 Kaladp0058s0024 Kaladp0008s0205 Kaladp0053s0079 Kaladp0029s0068 Kaladp0061s0015 Kaladp0081s0139 Kaladp0029s0027 Kaladp0623s0008 Kaladp0038s0050 Kaladp0669s0001 Kaladp0043s0186 Kaladp0081s0239 Kaladp0588s0001 Kaladp0020s0104 Kaladp0088s0017 Kaladp0081s0064 Kaladp0606s0003 Kaladp0051s0033 Kaladp0058s0037 Kaladp0091s0044
Kaladp0039s0003 Kaladp0045s0139 Kaladp1295s0028 Kaladp0016s0306 Kaladp0024s0695 Kaladp0095s0381 Kaladp0630s0049 Kaladp0089s0107 Kaladp0059s0014 Kaladp0008s0632 Kaladp0046s0165 Kaladp0095s0537 Kaladp0048s0572 Kaladp0748s0016 Kaladp0031s0012 Kaladp0070s0131 Kaladp0515s0036 Kaladp0911s0008 Kaladp0964s0004 Kaladp0039s0721 Kaladp0094s0137 Kaladp0053s0136 Kaladp0056s0017 Kaladp0002s0016 Kaladp0055s0108
Kaladp1319s0030 Kaladp0053s0333 Kaladp0044s0029 Kaladp0067s0253 Kaladp0024s0592 Kaladp0053s0631 Kaladp0099s0110 Kaladp0018s0316 Kaladp0033s0079 Kaladp0076s0379 Kaladp0045s0021 Kaladp0062s0062 Kaladp0082s0194 Kaladp0008s0525 Kaladp0045s0122 Kaladp0099s0010 Kaladp0031s0172 Kaladp0032s0429 Kaladp0029s0102 Kaladp0095s0820 Kaladp0201s0001 Kaladp0351s0003 Kaladp0016s0061 Kaladp0015s0214 Kaladp0068s0181
Kaladp0996s0009 Kaladp0048s0466 Kaladp0082s0182 Kaladp0033s0116 Kaladp0087s0113 Kaladp0011s0999 Kaladp0048s0290 Kaladp1016s0013 Kaladp0008s0373 Kaladp0095s0861 Kaladp0002s0077 Kaladp0032s0151 Kaladp0066s0104 Kaladp0863s0004 Kaladp0095s0348 Kaladp0905s0001 Kaladp0100s0111 Kaladp0079s0063 Kaladp0011s0675 Kaladp0027s0067 Kaladp0023s0060 Kaladp0019s0121 Kaladp0024s0642 Kaladp0026s0041 Kaladp1222s0057
Kaladp0076s0059 Kaladp0071s0236 Kaladp0034s0041 Kaladp0013s0020 Kaladp0024s0893 Kaladp0089s0064 Kaladp0395s0015 Kaladp0046s0157 Kaladp0096s0144 Kaladp0095s0172 Kaladp0092s0073 Kaladp0018s0206 Kaladp0058s0072 Kaladp0053s0366 Kaladp0011s1181 Kaladp0099s0092 Kaladp0087s0031 Kaladp0024s0426 Kaladp0062s0192 Kaladp1109s0002 Kaladp0046s0240 Kaladp0043s0041 Kaladp0442s0027 Kaladp0036s0081 Kaladp1295s0011
Kaladp0011s1098 Kaladp0057s0092

Regulon: Kaladp0055s0132 targets
